Organism: Desulfacinum hydrothermale DSM 13146. Proteins placed by automatic annotation (unreviewed entries).

Sub-pathway: spermidine from putrescine
Step 1 of 1: spermidine synthase (EC 2.5.1.16). Genes: speE (SAMN02746041_02164, A0A1W1XM04), speE (SAMN02746041_02481, A0A1W1XQ30)
  S-adenosyl 3-(methylsulfanyl)propylamine + putrescine = S-methyl-5'-thioadenosine + spermidine + H(+) [RHEA:12721]
Step 1 of 1: spermidine synthase (EC 2.5.1.16); thermospermine synthase (EC 2.5.1.79). Genes: speE (SAMN02746041_01947, A0A1W1XJG4)
  S-adenosyl 3-(methylsulfanyl)propylamine + putrescine = S-methyl-5'-thioadenosine + spermidine + H(+) [RHEA:12721]
  S-adenosyl 3-(methylsulfanyl)propylamine + spermidine = thermospermine + S-methyl-5'-thioadenosine + H(+) [RHEA:30515]

Pathway: spermidine biosynthesis (amine and polyamine biosynthesis) in Desulfacinum hydrothermale DSM 13146.
